# Protein biosynthesis > aminoacyl-tRNA synthetase activities > phenylalanine-tRNA ligase heterodimer > subunit alpha

Organism: Helianthus annuus
Source: MapMan bin assignment (PLAZA 5.0)

Genes assigned to this bin (2):
- HanXRQChr14g0437911
- HanXRQChr14g0446281

Identifier: 17.2.16.1
Parent bin: Protein biosynthesis > aminoacyl-tRNA synthetase activities > phenylalanine-tRNA ligase heterodimer
